Dimethylallyl diphosphate biosynthesis in Plasmopara halstedii

Class: Isoprenoid biosynthesis. Proteins placed by automatic annotation (unreviewed entries).

Other members. Genes: A0A0P1AXF3
